Ubiquinone and other terpenoid-quinone biosynthesis - Maribacter litopenaei
KEGG pathway mlio00130
Organism: Maribacter litopenaei (Prokaryotes > Bacteria > Bacteroidota > Maribacter)
Projected from a reference pathway through KEGG orthologs, so not all of it need apply to this organism.
Only part of this genome's gene assignments is listed here.
Class: Metabolism > Metabolism of cofactors and vitamins

Ubiquinone (UQ), also called coenzyme Q, and plastoquinone (PQ) are electron carriers in oxidative phosphorylation and photosynthesis, respectively. The quinoid nucleus of ubiquinone is derived from the shikimate pathway; 4-hydroxybenzoate is directly formed from chorismate in bacteria, while it can be formed from either chorismate or tyrosine in yeast. The following biosynthesis of terpenoid moiety involves reactions of prenylation, decarboxylation, and three hydroxylations alternating with three methylations. The order of these reactions are somewhat different between bacteria and yeast. Phylloquinone (vitamin K1), menaquinone (vitamin K2), and tocopherol (vitamin E) are fat-soluble vitamins. Phylloquinone is a compound present in all photosynthetic plants serving as a cofactor for photosystem I-mediated electron transport. Menaquinone is an obligatory component of the electron-transfer pathway in bacteria.

Reactions:
1,4-Dihydroxy-2-naphthoate + all-trans-Polyprenyl diphosphate => Demethylmenaquinol. all-trans-Polyprenyl diphosphate + 1,4-Dihydroxy-2-naphthoate <=> Demethylmenaquinol + Diphosphate + CO2 (R10757, EC 2.5.1.74). Catalysed by 1,4-dihydroxy-2-naphthoate polyprenyltransferase: menA (NYZ99_07535).
3-(4-Hydroxyphenyl)pyruvate => Homogentisate. 3-(4-Hydroxyphenyl)pyruvate + Oxygen <=> Homogentisate + CO2 (R02521, EC 1.13.11.27). Catalysed by 4-hydroxyphenylpyruvate dioxygenase: hppD (NYZ99_16245).
